L-kynurenine degradation in Jannaschia donghaensis

Class: Amino-acid degradation. Proteins placed by automatic annotation (unreviewed entries).

Sub-pathway: L-alanine and anthranilate from L-kynurenine
Step 1 of 1: kynureninase (EC 3.7.1.3). Genes: kynU (JDO7802_02642, A0A0M6YMZ8)
  L-kynurenine + H2O = anthranilate + L-alanine + H(+) [RHEA:16813]
  3-hydroxy-L-kynurenine + H2O = 3-hydroxyanthranilate + L-alanine + H(+) [RHEA:25143]
